Organism: Panicum hallii
Source: MapMan bin assignment (PLAZA 5.0)

Genes assigned to this bin (2):
- Pahal.9G163600
- Pahal.5G430600

MapMan bin: Cell cycle organisation > DNA replication > elongation > single-stranded-DNA binding RPA complex > component RPA3
Identifier: 13.2.3.5.3
Parent bin: Cell cycle organisation > DNA replication > elongation > single-stranded-DNA binding RPA complex
